Mismatch repair - Streptococcus infantarius subsp. infantarius
KEGG pathway sif03430
Organism: Streptococcus infantarius subsp. infantarius (Prokaryotes > Bacteria > Bacilli > Streptococcus)
Genes are placed on KEGG's reference pathway by orthology. The organism may not use every step.
Class: Genetic Information Processing > Replication and repair

Genes
ligA (Sinf_0608): DNA ligase (NAD-dependent) [K01972; EC 6.5.1.2]
dnaE (Sinf_0753): DNA polymerase III, subunit alpha [K02337; EC 2.7.7.7]
dnaN (Sinf_0002): DNA polymerase III (beta subunit) [K02338; EC 2.7.7.7]
Sinf_0546: DNA polymerase III delta subunit [K02340; EC 2.7.7.7]
holB (Sinf_1482): DNA polymerase III delta' subunit [K02341; EC 2.7.7.7]
Sinf_1686: DNA polymerase III epsilon subunit [K02342; EC 2.7.7.7]
dnaX (Sinf_0597): DNA polymerase III, gamma and tau subunits [K02343; EC 2.7.7.7]
ssbB (Sinf_0116): single-strand DNA-binding protein [K03111]
ssbA (Sinf_1635): single-strand DNA-binding protein [K03111]
Sinf_1797: single-strand DNA-binding protein [K03111]
mutS (Sinf_1899): DNA mismatch repair protein MutS [K03555]
mutL (Sinf_1898): DNA mismatch repair protein MutL [K03572]
xseA (Sinf_0508): exodeoxyribonuclease VII large subunit [K03601; EC 3.1.11.6]
xseB (Sinf_0509): exodeoxyribonuclease VII small subunit [K03602; EC 3.1.11.6]
Sinf_0918: hypothetical protein [K03657; EC 5.6.2.4]
pcrA (Sinf_1020): ATP-dependent DNA helicase PcrA [K03657; EC 5.6.2.4]
polC (Sinf_0215): DNA polymerase III (alpha subunit) [K03763; EC 2.7.7.7]
mutS2 (Sinf_1656): DNA mismatch repair protein MutS2 [K07456]
recJ (Sinf_0638): single-stranded-DNA-specific exonuclease RecJ [K07462; EC 3.1.-.-]
